Target: Wnt5a
Organism: Mus musculus (translated from human by orthology)
Identifier: P22725
Protein name: Protein Wnt-5a

Regulation collected from pathway and interaction resources:
Frzb (Secreted frizzled-related protein 3) inhibits Wnt5a [CellPhoneDB, NetPath, SignaLink3; PMID 9326585, 21494614]
Ror2 (Tyrosine-protein kinase transmembrane receptor ROR2) acts on Wnt5a [Cui2007, HPRD, NetPath, PhosphoPoint, SPIKE, Wang; PMID 12839624, 21069266]
Gpc4 (Glypican-4) activates Wnt5a [SIGNOR; PMID 22302992]
Gpc6 inhibits Wnt5a [SIGNOR; PMID 31756413]
Sfrp1 (Secreted frizzled-related protein 1) inhibits Wnt5a [CellPhoneDB, NetPath, Wang; PMID 19300477]
Sfrp2 (Secreted frizzled-related protein 2) inhibits Wnt5a [CellPhoneDB, NetPath, Wang; PMID 17462603]
Sp1 activates Wnt5a [SPIKE; PMID 19424602]
Wif1 (Wnt inhibitory factor 1) inhibits Wnt5a [CellPhoneDB, NetPath, Wang; PMID 19755491]
Signalling regulators without a cited paper, each inhibits Wnt5a: Cer1, Sfrp4, Sfrp5 [CellPhoneDB, Wang]; Max, Myc [Wang]
Signalling regulators without a cited paper, each activates Wnt5a: Gli1, Gli2, Gli3, Porcn [Wang]
Ar (Androgen receptor) regulates transcription of Wnt5a [HTRIdb; PMID 20610535]
Dlx5 (Homeobox protein DLX-5) induces transcription of Wnt5a [Pavlidis2021; PMID 21325536]
Esr1 (Estrogen receptor) induces transcription of Wnt5a [HTRI, HTRIdb, DoRothEA confidence D; PMID 20034404]
Hoxb7 (Homeobox protein Hox-B7) induces transcription of Wnt5a [TRRUST, DoRothEA confidence D; PMID 21183939]
Nfia (Nuclear factor 1 A-type) represses transcription of Wnt5a [SIGNOR; PMID 31838646]
Nfix represses transcription of Wnt5a [SIGNOR; PMID 31838646]
Pax2 induces transcription of Wnt5a [ExTRI, NTNU.Curated; PMID 19048125]
Pitx2 (Pituitary homeobox 2) induces transcription of Wnt5a [ExTRI, TRRUST, DoRothEA confidence D; PMID 23250740]